One subsystem of EMBL GEMs Devosia epidermidihirudinis E84, a genome-scale metabolic model of Devosia epidermidihirudinis E84: 20 reactions and 20 genes.
The model file names no subsystems; reactions are grouped by the subsystem or pathway that their identifiers have in BiGG, VMH, KEGG or MetaCyc, so a group may be only a fragment of its pathway.

reaction | equation | compartment | EC | gene rule | PMID
Adenylosuccinate synthase | L-Aspartate + GTP + IMP => N6-(1,2-Dicarboxyethyl)-AMP + GDP + 2 H+ + Phosphate | cytosol | 6.3.4.4 | WP_046140083.1 | -
Adenylsuccinate lyase | N6-(1,2-Dicarboxyethyl)-AMP <=> AMP + Fumarate | cytosol | 4.3.2.2 | WP_046138713.1 | -
Adenylosuccinate lyase | (S)-2-[5-Amino-1-(5-phospho-D-ribosyl)imidazole-4-carboxamido]succinate <=> 5-Amino-1-(5-Phospho-D-ribosyl)imidazole-4-carboxamide + Fumarate | cytosol | 4.3.2.2 | WP_046138713.1 | -
Phosphoribosylaminoimidazolecarboxamide formyltransferase | 10-Formyltetrahydrofolate + 5-Amino-1-(5-Phospho-D-ribosyl)imidazole-4-carboxamide <=> 5-Formamido-1-(5-phospho-D-ribosyl)imidazole-4-carboxamide + 5,6,7,8-Tetrahydrofolate | cytosol | 2.1.2.3 | WP_046139575.1 | -
IMP cyclohydrolase | H2O + IMP <=> 5-Formamido-1-(5-phospho-D-ribosyl)imidazole-4-carboxamide | cytosol | 3.5.4.10 | WP_046139575.1 | -
Phosphoribosylglycinamide formyltransferase | 10-Formyltetrahydrofolate + N1-(5-Phospho-D-ribosyl)glycinamide <=> N2-Formyl-N1-(5-phospho-D-ribosyl)glycinamide + H+ + 5,6,7,8-Tetrahydrofolate | cytosol | 2.1.2.2 | WP_052726345.1 | -
Phosphoribosylformylglycinamidine synthase | ATP + N2-Formyl-N1-(5-phospho-D-ribosyl)glycinamide + L-Glutamine + H2O => ADP + 2-(Formamido)-N1-(5-phospho-D-ribosyl)acetamidine + L-Glutamate + H+ + Phosphate | cytosol | 6.3.5.3 | WP_046138703.1 or WP_046138705.1 | -
Phosphoribosylaminoimidazole synthase | ATP + 2-(Formamido)-N1-(5-phospho-D-ribosyl)acetamidine => ADP + 5-amino-1-(5-phospho-D-ribosyl)imidazole + 2 H+ + Phosphate | cytosol | 6.3.3.1 | WP_046138536.1 | -
Aspartate carbamoyltransferase | L-Aspartate + Carbamoyl phosphate => N-Carbamoyl-L-aspartate + H+ + Phosphate | cytosol | 2.1.3.2 | WP_046138553.1 | -
Dihydroorotase | (S)-Dihydroorotate + H2O <=> N-Carbamoyl-L-aspartate + H+ | cytosol | 3.5.2.3 | WP_046137743.1 or WP_046138554.1 | -
CTP synthase (glutamine) | ATP + L-Glutamine + H2O + UTP => ADP + CTP + L-Glutamate + 2 H+ + Phosphate | cytosol | 6.3.4.2 | WP_046138521.1 | -
Dihydoorotic acid dehydrogenase (quinone8) | (S)-Dihydroorotate + Ubiquinone-8 => Orotate + Ubiquinol-8 | cytosol | - | - | -
Orotate phosphoribosyltransferase | Orotidine 5'-phosphate + Diphosphate <=> Orotate + 5-Phospho-alpha-D-ribose 1-diphosphate | cytosol | 2.4.2.10 | WP_046138594.1 | -
Glutamine phosphoribosyldiphosphate amidotransferase | L-Glutamine + H2O + 5-Phospho-alpha-D-ribose 1-diphosphate => L-Glutamate + Diphosphate + 5-Phospho-beta-D-ribosylamine | cytosol | 2.4.2.14 | WP_046138068.1 | -
Phosphoribosylglycinamide synthase | ATP + Glycine + 5-Phospho-beta-D-ribosylamine <=> ADP + N1-(5-Phospho-D-ribosyl)glycinamide + H+ + Phosphate | cytosol | 6.3.4.13 | WP_046138536.1 or WP_046138839.1 | -
IMP dehydrogenase | H2O + IMP + NAD+ => H+ + NADH + Xanthosine 5'-phosphate | cytosol | 1.1.1.205 | WP_046138059.1 or WP_046140469.1 | -
GMP synthase | ATP + Ammonium + Xanthosine 5'-phosphate => AMP + GMP + 2 H+ + Diphosphate | cytosol | 6.3.5.2 | WP_046138063.1 or WP_046139176.1 | -
GMP synthase | ATP + L-Glutamine + H2O + Xanthosine 5'-phosphate => AMP + L-Glutamate + GMP + 2 H+ + Diphosphate | cytosol | 6.3.5.2 | WP_046138063.1 or WP_046139176.1 | -
Orotidine-5'-phosphate decarboxylase | H+ + Orotidine 5'-phosphate => CO2 + UMP | cytosol | 4.1.1.23 | WP_046139522.1 | -
Phosphoribosylaminoimidazolesuccinocarboxamide synthase | 5-amino-1-(5-phospho-D-ribosyl)imidazole-4-carboxylate + L-Aspartate + ATP => (S)-2-[5-Amino-1-(5-phospho-D-ribosyl)imidazole-4-carboxamido]succinate + ADP + H+ + Phosphate | cytosol | 6.3.2.6 | WP_046138708.1 | -

Genes: WP_046138713.1, WP_046140083.1, WP_046139575.1, WP_046138553.1, WP_046138521.1, WP_046137743.1, WP_046138554.1, WP_052726345.1, WP_046138068.1, WP_046138063.1, WP_046139176.1, WP_046138059.1, WP_046140469.1, WP_046139522.1, WP_046138594.1, WP_046138536.1, WP_046138839.1, WP_046138708.1, WP_046138703.1, WP_046138705.1

Subsystem: Purine and Pyrimidine Biosynthesis